Organism: Prunus persica

Inferred computationally, by protein orthology, from the curated rice pathway; names of forms and residue numbers follow that pathway's proteins.

Steps (the source gives no order):

Reaction 1: 2-dehydro-3-deoxyphosphooctonate aldolase
Inputs: D-arabinose 5-phosphate + H2O + PEP
Outputs: 3-deoxy-D-manno-octulosonate 8-P + Pi
Location: cytosol
Catalyst: LOC18779548, 3-deoxy-8-phosphooctulonate synthase activity (EC 2.5.1.55)
Where:
  D-arabinose 5-phosphate = aldehydo-D-arabinose 5-phosphate
  PEP = phosphonatoenolpyruvate
  3-deoxy-D-manno-octulosonate 8-P = 8-phospho-3-deoxy-D-manno-oct-2-ulosonic acid

Reaction 2: 3-deoxy-manno-octulosonate cytidylyltransferase
Inputs: 3-deoxy-D-manno-octulosonate + CTP
Outputs: CMP-3-deoxy-D-manno-octulosonate + PPi
Location: cytosol
Catalyst: Homologues of 3-deoxy-manno-octulosonate cytidylyltransferase (LOC_OS05G48750.1), 3-deoxy-manno-octulosonate cytidylyltransferase activity (EC 2.7.7.38)
Where:
  3-deoxy-D-manno-octulosonate = keto-3-deoxy-D-manno-octulosonic acid
  CMP-3-deoxy-D-manno-octulosonate = CMP-3-deoxy-alpha-D-manno-octulosonic acid
  Homologues of 3-deoxy-manno-octulosonate cytidylyltransferase (LOC_OS05G48750.1) = any of LOC18778336, LOC18781204

Participating genes (3): LOC18778336, LOC18779548, LOC18781204

Name of the pathway: CMP-KDO biosynthesis II (from D-arabinose 5-phosphate)
Plant Reactome R-PPE-1119532; GO: purine deoxyribonucleotide biosynthetic process (GO:0009153)

Parent pathway: Carbohydrate metabolism